Organism: Thioalkalivibrio versutus. Proteins placed by automatic annotation (unreviewed entries).

Sub-pathway: GDP-L-fucose from GDP-alpha-D-mannose
Step 2 of 2: GDP-L-fucose synthase (EC 1.1.1.271). Genes: fcl (TVD_05835, A0A0G3G7Q9)
  GDP-beta-L-fucose + NADP(+) = GDP-4-dehydro-alpha-D-rhamnose + NADPH + H(+) [RHEA:18885]

Pathway: GDP-L-fucose biosynthesis via de novo pathway (nucleotide-sugar biosynthesis) in Thioalkalivibrio versutus.
